Glycosylphosphatidylinositol-anchor biosynthesis in Diplodia corticola

Class: Glycolipid biosynthesis. Proteins placed by automatic annotation (unreviewed entries).

Other members. Genes: BKCO1_730009 (A0A1J9QLE9), BKCO1_5700024 (A0A1J9QQE1), BKCO1_2800040 (A0A1J9QX89), BKCO1_11000108 (A0A1J9R7K6), BKCO1_1210006 (A0A1J9R8F3), BKCO1_7000119 (A0A1J9RB33), BKCO1_6900050 (A0A1J9RBW2), BKCO1_2800061 (A0A1J9RMB8), BKCO1_22000110 (A0A1J9RPU4), BKCO1_720002 (A0A1J9RQG1), BKCO1_1500041 (A0A1J9RT87), BKCO1_460004 (A0A1J9RVR6), BKCO1_2200041 (A0A1J9S3M2), BKCO1_1900077 (A0A1J9S620), BKCO1_300053 (A0A1J9SH06), BKCO1_100026 (A0A1J9SM22)
